One subsystem of AGORA2 Enterococcus faecalis ERR1204022, a genome-scale metabolic model of Enterococcus faecalis ERR1204022, version 2.01: 12 reactions and 12 genes.

1. 5aizc decarboxylase, EC 4.1.1.21
   5-amino-1-(5-phospho-D-ribosyl)imidazole-4-carboxylate + H+ → 5-amino-1-(5-phospho-D-ribosyl)imidazole + CO2  (cytosol)
   Genes: ((ERR1204022.contigs.RAST.CDS.1788 or ERR1204022.contigs.RAST.CDS.2517) and ERR1204022.contigs.RAST.CDS.1787) or (ERR1204022.contigs.RAST.CDS.2517 or ERR1204022.contigs.RAST.CDS.1788) or ERR1204022.contigs.RAST.CDS.1787

2. Adenosine Deaminase, EC 3.5.4.4
   Adenosine + H2O + H+ → Inosine + Ammonium  (cytosol)
   Genes: ERR1204022.contigs.RAST.CDS.742

3. Purine-Nucleoside Phosphorylase (Inosine), EC 2.4.2.1, 2.4.2.15
   Inosine + phosphate ⇌ Hypoxanthine + alpha-D-Ribose 1-phosphate  (cytosol)
   Genes: ERR1204022.contigs.RAST.CDS.760 or ERR1204022.contigs.RAST.CDS.761

4. Purine-Nucleoside Phosphorylase (Deoxyinosine), EC 2.4.2.1, 2.4.2.4
   Deoxyinosine + phosphate ⇌ 2-Deoxy-D-ribose 1-phosphate + Hypoxanthine  (cytosol)
   Genes: ERR1204022.contigs.RAST.CDS.760 or ERR1204022.contigs.RAST.CDS.761

5. Purine-Nucleoside Phosphorylase (Deoxyadenosine), EC 2.4.2.1
   2-deoxyadenosine + phosphate ⇌ 2-Deoxy-D-ribose 1-phosphate + Adenine  (cytosol)
   Genes: ERR1204022.contigs.RAST.CDS.761 or ERR1204022.contigs.RAST.CDS.760

6. Purine-Nucleoside Phosphorylase (Deoxyguanosine), EC 2.4.2.1, 2.4.2.4
   Deoxyguanosine + phosphate ⇌ 2-Deoxy-D-ribose 1-phosphate + Guanine  (cytosol)
   Genes: ERR1204022.contigs.RAST.CDS.761 or ERR1204022.contigs.RAST.CDS.760

7. Purine-Nucleoside Phosphorylase (Guanosine), EC 2.4.2.1, 2.4.2.15
   Guanosine + phosphate ⇌ Guanine + alpha-D-Ribose 1-phosphate  (cytosol)
   Genes: ERR1204022.contigs.RAST.CDS.760 or ERR1204022.contigs.RAST.CDS.761

8. adenosine hydrolase, EC 3.2.2.8
   Adenosine + H2O → Adenine + D-ribose  (cytosol)
   Genes: ERR1204022.contigs.RAST.CDS.2812

9. allantoinase, EC 3.5.2.5
   Allantoin + H2O → allantoate + H+  (cytosol)
   Genes: ERR1204022.contigs.RAST.CDS.951

10. 5-Nucleotidase (IMP), EC 3.1.3.5, 3.1.3.99
   H2O + IMP → Inosine + phosphate  (cytosol)
   Genes: ERR1204022.contigs.RAST.CDS.348

11. xanthine phosphoribosyltransferase, EC 2.4.2.22, 2.4.2.8
   5-Phospho-alpha-D-ribose 1-diphosphate + Xanthine → Diphosphate + Xanthosine 5-phosphate  (cytosol)
   Genes: ERR1204022.contigs.RAST.CDS.833 or ERR1204022.contigs.RAST.CDS.2515

12. Xanthine:NAD+ Oxidoreductase, EC 1.17.1.4
   H2O + NAD+ + Xanthine → H+ + NADH + Urate  (cytosol)
   Genes: ERR1204022.contigs.RAST.CDS.2363 and unknown gene and ERR1204022.contigs.RAST.CDS.2363

Genes: ERR1204022.contigs.RAST.CDS.1788, ERR1204022.contigs.RAST.CDS.2517, ERR1204022.contigs.RAST.CDS.1787, ERR1204022.contigs.RAST.CDS.742, ERR1204022.contigs.RAST.CDS.2812, ERR1204022.contigs.RAST.CDS.951, ERR1204022.contigs.RAST.CDS.348, ERR1204022.contigs.RAST.CDS.761, ERR1204022.contigs.RAST.CDS.760, ERR1204022.contigs.RAST.CDS.833, ERR1204022.contigs.RAST.CDS.2515, ERR1204022.contigs.RAST.CDS.2363

Subsystem: Purine catabolism